Alternate Carbon Metabolism in Mycobacterium xenopi DSM 43995
Subsystem of EMBL GEMs Mycobacterium xenopi DSM 43995, a genome-scale metabolic model of Mycobacterium xenopi DSM 43995. It holds 71 reactions and 75 genes.
The model file names no subsystems; reactions are grouped by the subsystem or pathway that their identifiers have in BiGG, VMH, KEGG or MetaCyc, so a group may be only a fragment of its pathway.

reaction | equation | compartment | EC | gene rule | PMID
2-dehydro-D-gluconate reductase (NADH) | H+ + Nicotinamide adenine dinucleotide - reduced + 2-Dehydro-D-gluconate → D-Gluconate + Nicotinamide adenine dinucleotide | cytosol | - | WP_003922208.1 | -
5-dehydro-D-gluconate reductase | 5-Dehydro-D-gluconate + H+ + Nicotinamide adenine dinucleotide phosphate - reduced ⇌ D-Gluconate + Nicotinamide adenine dinucleotide phosphate | cytosol | 1.1.1.69 | WP_085195229.1 or WP_085198552.1 | -
Gluconokinase | ATP + D-Gluconate → 6-Phospho-D-gluconate + ADP + H+ | cytosol | 2.7.1.12 | WP_003921160.1 | -
2-dehydro-D-gluconate reductase (NADPH) | H+ + Nicotinamide adenine dinucleotide phosphate - reduced + 2-Dehydro-D-gluconate → D-Gluconate + Nicotinamide adenine dinucleotide phosphate | cytosol | 1.1.1.215 | WP_003922208.1 | -
2hh24dd hydratase | H2O + 2-Hydroxyhepta-2-4-dienedioate → 2,4-Dihydroxyhept-2-enedioate | cytosol | - | WP_085194179.1 | -
2,4-dihydroxyhept-2-ene-1,7-dioic acid aldolase | 2,4-Dihydroxyhept-2-enedioate → Pyruvate + Succinic semialdehyde | cytosol | 4.1.2.52 | WP_085194232.1 | -
3-hydroxycinnamate hydroxylase | 3-hydroxycinnamic acid + H+ + Nicotinamide adenine dinucleotide - reduced + O2 → 2,3-dihydroxicinnamic acid + H2O + Nicotinamide adenine dinucleotide | cytosol | 1.14.13.127 | WP_085197029.1 | -
2,3-dihydroxycinnamate 1,2-dioxygenase | 2,3-dihydroxicinnamic acid + O2 → H+ + 2-hydroxy-6-ketononatrienedioate | cytosol | 1.13.11.16 | WP_085194234.1 | -
2-hydroxy-6-ketononotrienedioate hydrolase | H2O + 2-hydroxy-6-ketononatrienedioate → Fumarate + H+ + 2-Oxopent-4-enoate | cytosol | 3.7.1.14 | WP_003921739.1 | -
2-oxopent-4-enoate hydratase | H2O + 2-Oxopent-4-enoate → 4-Hydroxy-2-oxopentanoate | cytosol | 4.2.1.80 | WP_003923134.1 or WP_085194179.1 | -
4-hydroxy-2-oxopentanoate aldolase | 4-Hydroxy-2-oxopentanoate → Acetaldehyde + Pyruvate | cytosol | 4.1.3.39 | WP_003923136.1 | -
Aldehyde dehydrogenase (acetaldehyde, NAD) | Acetaldehyde + H2O + Nicotinamide adenine dinucleotide → Acetate + 2 H+ + Nicotinamide adenine dinucleotide - reduced | cytosol | 1.2.1.5 | WP_085193309.1 or WP_085194162.1 or WP_085195410.1 or WP_085195886.1 or WP_085196793.1 or (WP_085193125.1 and WP_085194879.1) | -
Aldehyde dehydrogenase (acetaldehyde, NADP) | Acetaldehyde + H2O + Nicotinamide adenine dinucleotide phosphate → Acetate + 2 H+ + Nicotinamide adenine dinucleotide phosphate - reduced | cytosol | 1.2.1.5 | WP_085196793.1 | -
3-(3-hydroxy-phenyl)propionate hydroxylase | 3-(3-hydroxy-phenyl)propionate + H+ + Nicotinamide adenine dinucleotide - reduced + O2 → 3-(2,3-Dihydroxyphenyl)propanoate + H2O + Nicotinamide adenine dinucleotide | cytosol | 1.14.13.127 | WP_085197029.1 | -
2,3-dihydroxypheylpropionate 1,2-dioxygenase | 3-(2,3-Dihydroxyphenyl)propanoate + O2 → H+ + 2-Hydroxy-6-oxonona-2,4-diene-1,9-dioate | cytosol | 1.13.11.16 | WP_085194234.1 | -
2-hydroxy-6-ketonona-2,4-dienedioic acid hydrolase | H2O + 2-Hydroxy-6-oxonona-2,4-diene-1,9-dioate → H+ + 2-Oxopent-4-enoate + Succinate | cytosol | 3.7.1.14 | WP_003921739.1 | -
Propanoyl-CoA: succinate CoA-transferase | Propanoyl-CoA + Succinate → Propionate (n-C3:0) + Succinyl-CoA | cytosol | 2.8.3.1 | WP_085194062.1 | -
Methylmalonyl-CoA mutase | Succinyl-CoA → (R)-Methylmalonyl-CoA | cytosol | 5.4.99.2 | (WP_003922527.1 and WP_039891120.1) or (WP_085198432.1 and WP_085198434.1) | -
Methylmalonyl-CoA epimerase | (R)-Methylmalonyl-CoA ⇌ (S)-Methylmalonyl-CoA | cytosol | 5.1.99.1 | WP_003920467.1 or WP_003920876.1 | -
N-acetylglucosamine-6-phosphate deacetylase | N-Acetyl-D-glucosamine 6-phosphate + H2O → Acetate + D-Glucosamine 6-phosphate | cytosol | 3.5.1.25 | WP_085197225.1 | -
Alcohol dehydrogenase (glycerol) | D-Glyceraldehyde + H+ + Nicotinamide adenine dinucleotide - reduced ⇌ Glycerol + Nicotinamide adenine dinucleotide | cytosol | 1.1.1.72 | WP_085194767.1 or WP_085196070.1 | -
Glycerol kinase | ATP + Glycerol → ADP + Glycerol 3-phosphate + H+ | cytosol | 2.7.1.30 | WP_085196011.1 | -
Aldehyde dehydrogenase (phenylacetaldehyde, NAD) | H2O + Nicotinamide adenine dinucleotide + Phenylacetaldehyde ⇌ 2 H+ + Nicotinamide adenine dinucleotide - reduced + Phenylacetic acid | cytosol | 1.2.1.5 | WP_003920977.1 or WP_085193309.1 or WP_085194207.1 or WP_085196072.1 | -
Aldehyde dehydrogenase (propanal, NADP) | H2O + Nicotinamide adenine dinucleotide phosphate + Propanal → 2 H+ + Nicotinamide adenine dinucleotide phosphate - reduced + Propionate (n-C3:0) | cytosol | - | WP_085196793.1 | -
Aldehyde dehydrogenase (butanal, NAD) | Butanal + H2O + Nicotinamide adenine dinucleotide → Butyrate (n-C4:0) + 2 H+ + Nicotinamide adenine dinucleotide - reduced | cytosol | - | WP_085194162.1 | -
Butyraldehyde:ferredoxin oxidoreductase | Butanal + H2O + Ferredoxin (oxidized form 4:2) ⇌ Butyrate (n-C4:0) + 3 H+ + Ferredoxin (reduced form 4:2) | cytosol | - | - | -
3-methyl-2-oxopentanoate dehydrogenase (ferredoxin) | (S)-3-Methyl-2-oxopentanoate + Coenzyme A + Ferredoxin (oxidized form 4:2) ⇌ CO2 + H+ + 2-Methylbutanoyl-CoA + Ferredoxin (reduced form 4:2) | cytosol | - | - | -
Allantoate amidohydrolase | Allantoate + 2 H+ + 2 H2O → CO2 + 2 Ammonium + (-)-Ureidoglycolate | cytosol | 3.5.3.9 | - | -
L-fucose isomerase | D Arabinose ⇌ D-Ribulose | cytosol | 5.3.1.3 | WP_085193923.1 | -
Arginine deiminase | L-Arginine + H2O → L-Citrulline + Ammonium | cytosol | 3.5.3.6 | WP_003922858.1 | -
Glucuronate isomerase (D-glucuronate) | D-Glucuronate ⇌ D-Fructuronate | cytosol | 5.3.1.12 | - | -
Mannonate oxidoreductase | D-Mannonate + Nicotinamide adenine dinucleotide ⇌ D-Fructuronate + H+ + Nicotinamide adenine dinucleotide - reduced | cytosol | 1.1.1.57 | WP_085193618.1 or WP_085194605.1 | -
Hexokinase (D-fructose:ATP) | ATP + D-Fructose → ADP + D-Fructose 6-phosphate + H+ | cytosol | 2.7.1.4 | WP_085194607.1 | -
Mannose-6-phosphate isomerase | D-Mannose 6-phosphate ⇌ D-Fructose 6-phosphate | cytosol | 5.3.1.8 | WP_003920082.1 or WP_085194638.1 | -
Hydroxypyruvate isomerase | Hydroxypyruvate ⇌ 2-Hydroxy-3-oxopropanoate | cytosol | 5.3.1.22 | WP_085197465.1 | -
Tartronate semialdehyde reductase | 2-Hydroxy-3-oxopropanoate + H+ + Nicotinamide adenine dinucleotide - reduced ⇌ (R)-Glycerate + Nicotinamide adenine dinucleotide | cytosol | 1.1.1.60 | WP_085195904.1 or WP_085195906.1 or WP_085197434.1 | -
Hydroxypyruvate reductase (NADH) | H+ + Hydroxypyruvate + Nicotinamide adenine dinucleotide - reduced → (R)-Glycerate + Nicotinamide adenine dinucleotide | cytosol | 1.1.1.81 | WP_003922208.1 | -
Hydroxypyruvate reductase (NADPH) | H+ + Hydroxypyruvate + Nicotinamide adenine dinucleotide phosphate - reduced → (R)-Glycerate + Nicotinamide adenine dinucleotide phosphate | cytosol | 1.1.1.81 | WP_003922208.1 | -
Ketoinositol reductase | Myo-Inositol + Nicotinamide adenine dinucleotide phosphate ⇌ H+ + Nicotinamide adenine dinucleotide phosphate - reduced + 2-Inosose | cytosol | - | WP_003918671.1 or WP_085194148.1 | -
B-galactosidase | H2O + Lactose → D-Galactose + D-Glucose | cytosol | 3.2.1.23 | - | -
Galactokinase | ATP + D-Galactose ⇌ ADP + Alpha-D-Galactose 1-phosphate + H+ | cytosol | 2.7.1.6 | WP_003919596.1 | -
Lactaldehyde dehydrogenase | H2O + L-Lactaldehyde + Nicotinamide adenine dinucleotide → 2 H+ + L-Lactate + Nicotinamide adenine dinucleotide - reduced | cytosol | 1.2.1.22 | WP_085194162.1 or WP_085196070.1 or WP_085196793.1 | -
Lacaldehyde reductase (S-propane-1,2-diol forming) | H+ + L-Lactaldehyde + Nicotinamide adenine dinucleotide - reduced ⇌ (S)-Propane-1,2-diol + Nicotinamide adenine dinucleotide | cytosol | 1.1.1.77 | WP_085195886.1 | -
2-methylcitrate dehydratase | 2-Methylcitrate → Cis-2-Methylaconitate + H2O | cytosol | 4.2.1.79 | WP_085193588.1 | -
2-methylisocitrate dehydratase | Cis-2-Methylaconitate + H2O ⇌ Methylisocitrate | cytosol | 4.2.1.99 | WP_085198650.1 | -
D-mannonate hydrolyase | D-Mannonate → 2-Dehydro-3-deoxy-D-gluconate + H2O | cytosol | 4.2.1.8 | - | -
Phosphoglycolate phosphatase | 2-Phosphoglycolate + H2O → Glycolate + Phosphate | cytosol | 3.1.3.18 | WP_003919470.1 or WP_085194861.1 or WP_085196088.1 | -
Glycolate oxidase | Glycolate + Ubiquinone-8 → Glyoxylate + Ubiquinol-8 | cytosol | - | WP_085194867.1 | -
Glycolate oxidase | Glycolate + Menaquinone 8 → Glyoxylate + Menaquinol 8 | cytosol | - | WP_085194867.1 | -
Glycolate oxidase | 2-Demethylmenaquinone 8 + Glycolate → 2-Demethylmenaquinol 8 + Glyoxylate | cytosol | - | WP_085194867.1 | -
Phosphomannomutase | D-Mannose 1-phosphate ⇌ D-Mannose 6-phosphate | cytosol | 5.4.2.8 | WP_003920085.1 or WP_085195575.1 or WP_085197201.1 | -
Mannose 6-phosphate phosphatase | H2O + D-Mannose 6-phosphate → D-Mannose + Phosphate | cytosol | - | WP_085193987.1 | -
Hexokinase (D-mannose:ATP) | ATP + D-Mannose → ADP + H+ + D-Mannose 6-phosphate | cytosol | 2.7.1.7 | - | -
Ribokinase | ATP + D-Ribose → ADP + H+ + Alpha-D-Ribose 5-phosphate | cytosol | 2.7.1.15 | WP_085193529.1 | -
UDPglucose 4-epimerase | UDPglucose ⇌ UDPgalactose | cytosol | 5.1.3.2 | WP_003919676.1 or WP_003921644.1 or WP_085195208.1 or WP_085195414.1 | -
Xylose isomerase | D-Xylose ⇌ D-Xylulose | cytosol | 5.3.1.5 | - | -
Xylulokinase | ATP + D-Xylulose → ADP + H+ + D-Xylulose 5-phosphate | cytosol | 2.7.1.17 | WP_085193123.1 | -
Amylomaltase (maltotriose) | Maltose + Maltotriose → D-Glucose + Maltotetraose | cytosol | 2.4.1.25 | WP_085194308.1 | -
Amylomaltase (maltotetraose) | Maltose + Maltotetraose → D-Glucose + Maltopentaose | cytosol | 2.4.1.25 | WP_085194308.1 | -
Amylomaltase (maltopentaose) | Maltose + Maltopentaose → D-Glucose + Maltohexaose | cytosol | 2.4.1.25 | WP_085194308.1 | -
Amylomaltase (maltohexaose) | Maltose + Maltohexaose → D-Glucose + Maltoheptaose | cytosol | 2.4.1.25 | WP_085194308.1 | -
Maltodextrin phosphorylase (maltopentaose) | Maltopentaose + Phosphate ⇌ D-Glucose 1-phosphate + Maltotetraose | cytosol | 2.4.1.1 | - | -
Phosphoglucomutase | D-Glucose 1-phosphate ⇌ D-Glucose 6-phosphate | cytosol | 5.4.2.5 | WP_003919470.1 or WP_085196367.1 | -
Alpha,alpha-trehalose-phosphate synthase (UDP-forming) | D-Glucose 6-phosphate + UDPglucose → H+ + Alpha,alpha'-Trehalose 6-phosphate + UDP | cytosol | 2.4.1.15 | WP_039891352.1 | -
Trehalose-6-phosphate hydrolase | H2O + Alpha,alpha'-Trehalose 6-phosphate → D-Glucose 6-phosphate + D-Glucose | cytosol | 3.2.1.93 | WP_085194370.1 | -
Trehalose-phosphatase | H2O + Alpha,alpha'-Trehalose 6-phosphate → Phosphate + Trehalose | cytosol | 3.1.3.12 | WP_003919229.1 and WP_085196297.1 | -
Maltose trehalose isomerase | Trehalose ⇌ Maltose | cytosol | 5.4.99.16 | WP_085194535.1 or WP_085194537.1 | -
Maltodextrin glucosidase (maltotetraose) | H2O + Maltotetraose → D-Glucose + Maltotriose | cytosol | - | WP_085196194.1 | -
Maltodextrin glucosidase (maltotriose) | H2O + Maltotriose → D-Glucose + Maltose | cytosol | 3.2.1.20 | WP_085196194.1 | -
Formyl-CoA Transferase | Formyl-CoA + Oxalate ⇌ Formate + Oxalyl-CoA | cytosol | 2.8.3.16 | WP_085194158.1 or WP_085194393.1 or WP_085195434.1 | -
Oxalyl-CoA decarboxylase | H+ + Oxalyl-CoA → CO2 + Formyl-CoA | cytosol | 4.1.1.8 | WP_085194739.1 | -

Genes: WP_003922208.1, WP_085194179.1, WP_085197029.1, WP_085195229.1, WP_085198552.1, WP_085197225.1, WP_085194767.1, WP_085196070.1, WP_003920977.1, WP_085193309.1, WP_085194207.1, WP_085196072.1, WP_085194162.1, WP_085195410.1, WP_085195886.1, WP_085196793.1, WP_085193125.1, WP_085194879.1, WP_085194308.1, WP_085193923.1, WP_003922858.1, WP_085194234.1, WP_085194232.1, WP_085194158.1, WP_085194393.1, WP_085195434.1, WP_003919596.1, WP_085194867.1, WP_085196011.1, WP_003921160.1, WP_085194607.1, WP_003921739.1, WP_003923136.1, WP_085197465.1, WP_003918671.1, WP_085194148.1, WP_003920082.1, WP_085194638.1, WP_085193618.1, WP_085194605.1, WP_085193588.1, WP_085198650.1, WP_085196194.1, WP_003920467.1, WP_003920876.1, WP_003922527.1, WP_039891120.1, WP_085198432.1, WP_085198434.1, WP_085193987.1, WP_085194535.1, WP_085194537.1, WP_003923134.1, WP_085194739.1, WP_003919470.1, WP_085194861.1, WP_085196088.1, WP_085196367.1, WP_003920085.1, WP_085195575.1, WP_085197201.1, WP_085194062.1, WP_085193529.1, WP_085194370.1, WP_003919229.1, WP_085196297.1, WP_039891352.1, WP_085195904.1, WP_085195906.1, WP_085197434.1, WP_003919676.1, WP_003921644.1, WP_085195208.1, WP_085195414.1, WP_085193123.1